MapMan bin: Nutrient uptake > metal homeostasis > iron > iron storage > iron transporter (VIT)
Species: Gossypium hirsutum
Database: MapMan bin assignment (PLAZA 5.0)
Identifier: 25.4.2.4.3
Parent bin: Nutrient uptake > metal homeostasis > iron > iron storage

Genes assigned to this bin (4):
Gohir.D08G150200 Gohir.A13G027600 Gohir.D13G026400 Gohir.A08G129000
